Enzyme classification > EC_1 oxidoreductases
Brassica oleracea, MapMan bin assignment (PLAZA 5.0)

Identifier: 50.1
Parent bin: Enzyme classification
Child terms with annotated genes: Enzyme classification > EC_1 oxidoreductases > EC_1.1 oxidoreductase acting on CH-OH group of donor (117); Enzyme classification > EC_1 oxidoreductases > EC_1.10 oxidoreductase acting on diphenol or related substance as donor (61); Enzyme classification > EC_1 oxidoreductases > EC_1.13 oxidoreductase acting on single donor with incorporation of molecular oxygen (oxygenase) (7); Enzyme classification > EC_1 oxidoreductases > EC_1.14 oxidoreductase acting on paired donor with incorporation or reduction of molecular oxygen (330); Enzyme classification > EC_1 oxidoreductases > EC_1.17 oxidoreductase acting on CH or CH2 group (5); Enzyme classification > EC_1 oxidoreductases > EC_1.18 oxidoreductase acting on iron-sulfur protein as donor (2); Enzyme classification > EC_1 oxidoreductases > EC_1.2 oxidoreductase acting on aldehyde or oxo group of donor (8); Enzyme classification > EC_1 oxidoreductases > EC_1.3 oxidoreductase acting on CH-CH group of donor (29); Enzyme classification > EC_1 oxidoreductases > EC_1.4 oxidoreductase acting on CH-NH2 group of donor (3); Enzyme classification > EC_1 oxidoreductases > EC_1.6 oxidoreductase acting on NADH or NADPH (1); Enzyme classification > EC_1 oxidoreductases > EC_1.8 oxidoreductase acting on sulfur group of donor (1)

Enzyme classification > EC_1 oxidoreductases > EC_1.1 oxidoreductase acting on CH-OH group of donor (117):
BolC9t55579H, BolC5t28814H, BolC7t43251H, BolC7t45595H, BolC3t19539H, BolC7t43243H, BolC3t14314H, BolC5t31192H, BolC4t27361H, BolC4t23693H, BolC3t13272H, BolC8t51685H, BolC5t29727H, BolC1t00120H, BolC6t39740H, BolC4t27367H, BolC3t19541H, BolC2t10534H, BolC1t01410H, BolC3t14849H, BolC4t26343H, BolC9t55132H, BolC3t14649H, BolC7t45596H, BolC7t46405H,
BolC4t27359H, BolC1t01409H, BolC2t10537H, BolC3t18702H, BolC1t01421H, BolC4t22614H, BolC7t41993H, BolC5t31704H, BolC1t03693H, BolC8t52336H, BolC7t41998H, BolC9t55357H, BolC4t24694H, BolC2t06886H, BolC3t18781H, BolC2t12274H, BolC6t36191H, BolC6t35356H, BolC5t34028H, BolC3t20583H, BolC6t40094H, BolC3t15477H, BolC3t19542H, BolC1t01453H, BolC7t43248H,
BolC9t59186H, BolC5t30352H, BolC3t19543H, BolC3t20129H, BolC4t23689H, BolC3t19545H, BolC5t31193H, BolC3t20128H, BolC8t51072H, BolC2t08306H, BolC5t31706H, BolC9t55574H, BolC4t23688H, BolC6t39020H, BolC3t14582H, BolC3t19029H, BolC3t16962H, BolC4t27366H, BolC5t34027H, BolC9t55054H, BolC4t27872H, BolC3t16939H, BolC5t29319H, BolC1t04999H, BolC8t47487H,
BolC3t20131H, BolC1t01411H, BolC9t55577H, BolC3t15474H, BolC3t12598H, BolC7t41996H, BolC8t52585H, BolC6t37246H, BolC6t37118H, BolC4t22984H, BolC8t50516H, BolC4t23685H, BolC2t08318H, BolC4t23678H, BolC4t22611H, BolC1t00119H, BolC3t15475H, BolC4t23691H, BolC8t51191H, BolC8t47105H, BolC7t46733H, BolC4t22616H, BolC1t01417H, BolC1t03697H, BolC2t06223H,
BolC1t01418H, BolC9t59834H, BolC8t47104H, BolC4t22615H, BolC3t14848H, BolC6t37697H, BolC6t37798H, BolC1t04484H, BolC9t58571H, BolC4t23672H, BolC4t27371H, BolC4t26438H, BolC5t31714H, BolC4t27358H, BolC4t22986H, BolC5t31707H, BolC9t55578H

Enzyme classification > EC_1 oxidoreductases > EC_1.10 oxidoreductase acting on diphenol or related substance as donor (61):
BolC1t00206H BolC1t01572H BolC1t02000H BolC1t05113H BolC1t05114H BolC2t06033H BolC2t06090H BolC2t06198H BolC2t07095H BolC2t07096H BolC2t08178H BolC2t08226H BolC2t08580H BolC2t09336H BolC2t09363H BolC2t10091H BolC2t11682H BolC2t11712H BolC2t12342H BolC2t12529H BolC3t12633H BolC3t12634H BolC3t14290H BolC3t15903H BolC3t16902H
BolC3t16903H BolC3t21596H BolC3t21597H BolC4t22324H BolC4t23567H BolC4t23702H BolC4t26854H BolC4t27423H BolC4t28321H BolC4t28711H BolC5t30246H BolC5t30604H BolC5t30923H BolC5t34117H BolC5t34118H BolC5t34529H BolC6t36131H BolC6t39573H BolC6t40051H BolC7t43008H BolC7t44410H BolC7t46630H BolC7t46704H BolC7t46786H BolC8t47787H
BolC8t49473H BolC8t51553H BolC9t54030H BolC9t56955H BolC9t57613H BolC9t58358H BolC9t58359H BolC9t58362H BolC9t59560H BolC9t59670H BolC9t60083H

Enzyme classification > EC_1 oxidoreductases > EC_1.13 oxidoreductase acting on single donor with incorporation of molecular oxygen (oxygenase) (7):
BolC1t04146H, BolC1t03467H, BolC8t49296H, BolC8t51469H, BolC2t08203H, BolC6t38901H, BolC3t20458H

Enzyme classification > EC_1 oxidoreductases > EC_1.14 oxidoreductase acting on paired donor with incorporation or reduction of molecular oxygen (330):
BolC1t00057H, BolC1t00172H, BolC1t00173H, BolC1t00174H, BolC1t00517H, BolC1t00719H, BolC1t00730H, BolC1t00733H, BolC1t01383H, BolC1t01463H, BolC1t01637H, BolC1t01945H, BolC1t02009H, BolC1t02010H, BolC1t02523H, BolC1t02601H, BolC1t02659H, BolC1t02708H, BolC1t02712H, BolC1t02770H, BolC1t02940H, BolC1t03142H, BolC1t03145H, BolC1t03277H, BolC1t03484H,
BolC1t04001H, BolC1t04364H, BolC1t04838H, BolC1t04850H, BolC1t04929H, BolC1t04931H, BolC1t04932H, BolC1t04933H, BolC1t04934H, BolC1t04937H, BolC1t04938H, BolC1t05330H, BolC1t05355H, BolC2t06193H, BolC2t06209H, BolC2t06254H, BolC2t06276H, BolC2t06511H, BolC2t06618H, BolC2t07415H, BolC2t07439H, BolC2t08108H, BolC2t08112H, BolC2t08186H, BolC2t08401H,
BolC2t08635H, BolC2t09297H, BolC2t09798H, BolC2t09992H, BolC2t10108H, BolC2t10308H, BolC2t11090H, BolC2t11318H, BolC2t11343H, BolC2t11349H, BolC2t11351H, BolC2t11352H, BolC2t11353H, BolC2t11355H, BolC2t11360H, BolC2t11362H, BolC2t11450H, BolC2t11548H, BolC2t11549H, BolC2t11555H, BolC2t12036H, BolC2t12037H, BolC2t12042H, BolC2t12065H, BolC3t12804H,
BolC3t12825H, BolC3t12837H, BolC3t13531H, BolC3t13632H, BolC3t13811H, BolC3t13812H, BolC3t13814H, BolC3t13951H, BolC3t14230H, BolC3t14233H, BolC3t14405H, BolC3t14539H, BolC3t14885H, BolC3t14888H, BolC3t15359H, BolC3t15360H, BolC3t15613H, BolC3t15729H, BolC3t15899H, BolC3t16003H, BolC3t16011H, BolC3t16016H, BolC3t16017H, BolC3t16979H, BolC3t16982H,
BolC3t16983H, BolC3t16986H, BolC3t16987H, BolC3t17289H, BolC3t17290H, BolC3t17291H, BolC3t17372H, BolC3t17373H, BolC3t17378H, BolC3t17734H, BolC3t17884H, BolC3t18185H, BolC3t18896H, BolC3t18921H, BolC3t20056H, BolC3t20181H, BolC3t20192H, BolC3t20565H, BolC3t20623H, BolC3t20722H, BolC3t21064H, BolC3t21225H, BolC3t21315H, BolC3t21366H, BolC4t21756H,
BolC4t21782H, BolC4t22019H, BolC4t22207H, BolC4t22270H, BolC4t22273H, BolC4t22275H, BolC4t22996H, BolC4t23510H, BolC4t24640H, BolC4t24713H, BolC4t24714H, BolC4t24785H, BolC4t25146H, BolC4t25345H, BolC4t25570H, BolC4t26089H, BolC4t26123H, BolC4t26126H, BolC4t26472H, BolC4t26770H, BolC4t26814H, BolC4t26930H, BolC4t26962H, BolC4t27495H, BolC4t27497H,
BolC4t27500H, BolC4t27539H, BolC4t28155H, BolC4t28429H, BolC4t28457H, BolC4t28629H, BolC4t28668H, BolC4t28669H, BolC4t28670H, BolC4t28671H, BolC4t28719H, BolC5t28859H, BolC5t28970H, BolC5t29032H, BolC5t29033H, BolC5t29038H, BolC5t29200H, BolC5t29256H, BolC5t29765H, BolC5t29769H, BolC5t29772H, BolC5t29903H, BolC5t29962H, BolC5t29963H, BolC5t30240H,
BolC5t31291H, BolC5t32032H, BolC5t32475H, BolC5t33147H, BolC5t33149H, BolC5t33150H, BolC5t33153H, BolC5t33160H, BolC5t33165H, BolC5t33169H, BolC5t33366H, BolC5t33371H, BolC5t33372H, BolC5t33835H, BolC5t33838H, BolC5t33937H, BolC5t33942H, BolC5t33943H, BolC5t33954H, BolC5t33955H, BolC5t33956H, BolC5t34354H, BolC6t35580H, BolC6t35681H, BolC6t35925H,
BolC6t36946H, BolC6t37301H, BolC6t37537H, BolC6t37538H, BolC6t38270H, BolC6t38637H, BolC6t39792H, BolC6t39858H, BolC6t39946H, BolC6t40167H, BolC6t40429H, BolC7t40892H, BolC7t41874H, BolC7t42146H, BolC7t42958H, BolC7t42959H, BolC7t43139H, BolC7t43274H, BolC7t43282H, BolC7t43998H, BolC7t44047H, BolC7t44050H, BolC7t44051H, BolC7t44053H, BolC7t44054H,
BolC7t44055H, BolC7t44057H, BolC7t44059H, BolC7t44061H, BolC7t44062H, BolC7t44064H, BolC7t44174H, BolC7t44178H, BolC7t44285H, BolC7t44797H, BolC7t44798H, BolC7t44800H, BolC7t44831H, BolC7t45231H, BolC7t45348H, BolC7t45613H, BolC7t45697H, BolC7t45758H, BolC7t45902H, BolC7t45903H, BolC7t46184H, BolC7t46187H, BolC7t46650H, BolC7t46651H, BolC7t46652H,
BolC7t46723H, BolC7t46724H, BolC7t46725H, BolC7t46726H, BolC7t46727H, BolC8t46907H, BolC8t46911H, BolC8t47964H, BolC8t48161H, BolC8t48407H, BolC8t48600H, BolC8t48604H, BolC8t49111H, BolC8t49207H, BolC8t49208H, BolC8t49209H, BolC8t49210H, BolC8t49213H, BolC8t49578H, BolC8t49600H, BolC8t49603H, BolC8t50080H, BolC8t50148H, BolC8t50458H, BolC8t50459H,
BolC8t50460H, BolC8t50749H, BolC8t50807H, BolC8t51175H, BolC8t51217H, BolC8t51255H, BolC8t51515H, BolC8t51519H, BolC8t51524H, BolC8t51572H, BolC8t51573H, BolC8t51597H, BolC8t51601H, BolC8t51678H, BolC8t51961H, BolC8t52181H, BolC8t52219H, BolC8t52223H, BolC8t52224H, BolC8t52225H, BolC8t52253H, BolC8t52314H, BolC8t52345H, BolC8t52635H, BolC8t52639H,
BolC8t52759H, BolC8t52761H, BolC8t52869H, BolC9t53238H, BolC9t53245H, BolC9t53327H, BolC9t53614H, BolC9t54296H, BolC9t54300H, BolC9t55056H, BolC9t55065H, BolC9t55267H, BolC9t55275H, BolC9t55494H, BolC9t55520H, BolC9t56072H, BolC9t56265H, BolC9t57288H, BolC9t57924H, BolC9t58447H, BolC9t59113H, BolC9t59442H, BolC9t59448H, BolC9t59449H, BolC9t59521H,
BolC9t59705H, BolC9t59848H, BolC9t59850H, BolC9t59851H, BolSC94t61273H

Enzyme classification > EC_1 oxidoreductases > EC_1.17 oxidoreductase acting on CH or CH2 group (5):
- BolC9t59075H
- BolC8t50933H
- BolC9t59685H
- BolC2t06665H
- BolC2t06663H

Enzyme classification > EC_1 oxidoreductases > EC_1.18 oxidoreductase acting on iron-sulfur protein as donor (2):
- BolC5t31681H
- BolC9t56082H

Enzyme classification > EC_1 oxidoreductases > EC_1.2 oxidoreductase acting on aldehyde or oxo group of donor (8):
BolC1t00441H, BolC3t18953H, BolC3t20275H, BolC5t32359H, BolC5t34718H, BolC7t46584H, BolC8t47576H, BolC8t50973H

Enzyme classification > EC_1 oxidoreductases > EC_1.3 oxidoreductase acting on CH-CH group of donor (29):
- BolC9t58949H
- BolC2t09416H
- BolC4t25918H
- BolC1t00412H
- BolC1t01506H
- BolC6t39958H
- BolC2t06733H
- BolC5t30512H
- BolC9t58858H
- BolC6t39959H
- BolC6t35579H
- BolC6t39960H
- BolC9t58848H
- BolC3t20029H
- BolC3t13431H
- BolC8t48904H
- BolC8t51084H
- BolC6t35390H
- BolC5t31197H
- BolC9t53735H
- BolC2t06785H
- BolC8t47183H
- BolC8t51903H
- BolC3t13371H
- BolC9t59131H
- BolC2t09277H
- BolC5t32118H
- BolC6t37528H
- BolC5t32668H

Enzyme classification > EC_1 oxidoreductases > EC_1.4 oxidoreductase acting on CH-NH2 group of donor (3):
- BolC3t15192H
- BolC4t28475H
- BolC3t15652H

Enzyme classification > EC_1 oxidoreductases > EC_1.6 oxidoreductase acting on NADH or NADPH (1):
- BolC5t33584H

Enzyme classification > EC_1 oxidoreductases > EC_1.8 oxidoreductase acting on sulfur group of donor (1):
- BolC8t48163H
